Purine nucleoside salvage in Enhydra lutris kenyoni

Class: Purine metabolism. Proteins placed by automatic annotation (unreviewed entries).

Member: purine-nucleoside phosphorylase (EC 2.4.2.1). Genes: LOC111140568 (A0A2Y9IJR2)
  inosine + phosphate = alpha-D-ribose 1-phosphate + hypoxanthine [RHEA:27646]
  guanosine + phosphate = alpha-D-ribose 1-phosphate + guanine [RHEA:13233]
  2'-deoxyguanosine + phosphate = 2-deoxy-alpha-D-ribose 1-phosphate + guanine [RHEA:27738]
  2'-deoxyinosine + phosphate = 2-deoxy-alpha-D-ribose 1-phosphate + hypoxanthine [RHEA:27750]
